# Biosynthesis of various plant secondary metabolites - Methanimicrococcus stummii
KEGG pathway mees00999
Organism: Methanimicrococcus stummii (Prokaryotes > Archaea > Methanobacteriota > Methanimicrococcus)
Genes are placed on KEGG's reference pathway by orthology. The organism may not use every step.
Class: Metabolism > Biosynthesis of other secondary metabolites

[Reactions]
- L-Methionine => S-Adenosyl-L-methionine. Orthophosphate + Diphosphate + S-Adenosyl-L-methionine <=> ATP + L-Methionine + H2O (R00177, EC 2.5.1.6). Catalysed by S-adenosylmethionine synthetase: mat (MmiEs2_02060).
- 3-Dehydroshikimate => 3,5-Dehydroshikimate. 3-Dehydroshikimate + NADP+ <=> 3,5-Dehydroshikimate + NADPH + H+ (R12885, EC 1.1.1.25). Catalysed by shikimate dehydrogenase: aroE (MmiEs2_13780).
